NAD(+) biosynthesis in Siansivirga zeaxanthinifaciens CC-SAMT-1

Class: Cofactor biosynthesis. Proteins placed by automatic annotation (unreviewed entries).

Sub-pathway: iminoaspartate from L-aspartate (oxidase route)
Step 1 of 1: L-aspartate oxidase (EC 1.4.3.16). Genes: AW14_04210 (A0A0C5W701)
  L-aspartate + O2 = iminosuccinate + H2O2 [RHEA:25876]

Sub-pathway: quinolinate from L-kynurenine
Step 1 of 3: kynurenine 3-monooxygenase (EC 1.14.13.9). Genes: kmo (AW14_08395, A0A0C5WEK6)
  L-kynurenine + NADPH + O2 + H(+) = 3-hydroxy-L-kynurenine + NADP(+) + H2O [RHEA:20545]
Step 2 of 3: kynureninase (EC 3.7.1.3). Genes: kynU (AW14_08400, A0A0C5WLF5)
  L-kynurenine + H2O = anthranilate + L-alanine + H(+) [RHEA:16813]
  3-hydroxy-L-kynurenine + H2O = 3-hydroxyanthranilate + L-alanine + H(+) [RHEA:25143]
Step 3 of 3: 3-hydroxyanthranilate 3,4-dioxygenase (EC 1.13.11.6). Genes: nbaC (AW14_08380, A0A0C5WBF7)
  3-hydroxyanthranilate + O2 = (2Z,4Z)-2-amino-3-carboxymuconate 6-semialdehyde [RHEA:17953]

Sub-pathway: quinolinate from iminoaspartate
Step 1 of 1: quinolinate synthase (EC 2.5.1.72). Genes: nadA (AW14_04215, A0A0C5WC83)
  iminosuccinate + dihydroxyacetone phosphate = quinolinate + phosphate + 2 H2O + H(+) [RHEA:25888]

Sub-pathway: nicotinate D-ribonucleotide from quinolinate
Step 1 of 1: nicotinate-nucleotide diphosphorylase (carboxylating) (EC 2.4.2.19). Genes: AW14_09735 (A0A0C5WM02)
  nicotinate beta-D-ribonucleotide + CO2 + diphosphate = quinolinate + 5-phospho-alpha-D-ribose 1-diphosphate + 2 H(+) [RHEA:12733]

Sub-pathway: deamido-NAD(+) from nicotinate D-ribonucleotide
Step 1 of 1: nicotinate-nucleotide adenylyltransferase (EC 2.7.7.18). Genes: nadD (AW14_04590, A0A0C5WJU2)
  nicotinate beta-D-ribonucleotide + ATP + H(+) = deamido-NAD(+) + diphosphate [RHEA:22860]

Sub-pathway: NAD(+) from deamido-NAD(+) (ammonia route)
Step 1 of 1: NAD(+) synthase (EC 6.3.1.5). Genes: AW14_06310 (A0A0C5WDK7)
  deamido-NAD(+) + NH4(+) + ATP = AMP + diphosphate + NAD(+) + H(+) [RHEA:21188]
